Pathway: Sulfur relay system - Sporosarcina ureilytica
KEGG pathway surl04122
Organism: Sporosarcina ureilytica (Prokaryotes > Bacteria > Bacilli > Sporosarcina)
The steps and any description are KEGG's general ones. This genome's genes are matched to them by orthology.
Class: Genetic Information Processing > Folding, sorting and degradation

Ubiquitin and ubiquitin-like proteins (Ubls) are signalling messengers that control many cellular functions, such as cell proliferation, apoptosis, and DNA repair. It is suggested that Ub-protein modification evolved from prokaryotic sulfurtransfer systems. Molybdenum cofactor (Moco) and thiamin are sulfur-containing cofactors whose biosynthesis includes a key sulfur transfer step that uses unique sulfur carrier proteins, MoaD and ThiS. Ubiquitin, MoaD, and ThiS are all structurally related proteins whose C-termini are activated through adenylation by homologous E1-like enzymes. s2T biosynthesis may share similar chemistry with Moco and thiamin synthesis. In Saccharomyces cerevisiae, Urm1 and Uba4 function as part of a ubl protein conjugation system, though they have sequence homology to bacterial sulfur-transfer enzymes and the ability to function in sulfur transfer.

## Interactions and regulation (reference wiring, genes placed by orthology)
* BI350_06435 [iscS]/BI350_10600 [iscS] activates BI350_10725 [TST].
* BI350_06435 [iscS]/BI350_10600 [iscS] activates BI350_00225 [tusA].
* BI350_16295 [moaD] activates BI350_16300 [MOCS2B].
* BI350_06435 [iscS]/BI350_10600 [iscS] activates BI350_06440 [thiI].
* BI350_06440 [thiI] binds BI350_02455 [thiF]/BI350_16325 [thiF].
* BI350_02465 [thiS] activates BI350_02455 [thiF]/BI350_16325 [thiF].

## Genes
* BI350_06435: aminotransferase class V [K04487; EC 2.8.1.7]
* BI350_10600: cysteine desulfurase NifS [K04487; EC 2.8.1.7]
* BI350_10725: sulfurtransferase [K01011; EC 2.8.1.1, 2.8.1.2]
* BI350_00225: hypothetical protein [K04085; EC 2.8.1.-]
* BI350_10595: tRNA 2-thiouridine(34) synthase MnmA [K00566; EC 2.8.1.13]
* BI350_16300: molybdopterin synthase subunit 2 [K03635; EC 2.8.1.12]
* BI350_16285: cyclic pyranopterin phosphate synthase [K03639; EC 4.1.99.22]
* BI350_16295: molybdopterin converting factor subunit 1 [K03636]
* BI350_16315: molybdenum cofactor biosynthesis protein C [K03637; EC 4.6.1.17]
* BI350_16320: molybdenum cofactor biosynthesis protein [K03638; EC 2.7.7.75]
* BI350_06440: tRNA 4-thiouridine(8) synthase ThiI [K03151; EC 2.8.1.4]
* BI350_02465: thiamine biosynthesis protein ThiS [K03154]
* BI350_02455: thiamine biosynthesis protein MoeB [K03148; EC 2.7.7.73]
* BI350_16325: thiamine biosynthesis protein ThiF [K03148; EC 2.7.7.73]
